Lipopolysaccharide biosynthesis in Psychrobacter cryohalolentis K5

Class: Bacterial outer membrane biogenesis. Proteins placed by automatic annotation (unreviewed entries).

Member: 3-deoxy-8-phosphooctulonate synthase (EC 2.5.1.55). Genes: kdsA (Pcryo_1874, Q1Q9K2)
  D-arabinose 5-phosphate + phosphoenolpyruvate + H2O = 3-deoxy-alpha-D-manno-2-octulosonate-8-phosphate + phosphate [RHEA:14053]
Member: Kdo2-lipid IVA acyltransferase (EC 2.3.1.241). Genes: lpxL (Pcryo_1749, Q1Q9X7)
  an alpha-Kdo-(2->4)-alpha-Kdo-(2->6)-lipid IVA + a fatty acyl-[ACP] = an alpha-Kdo-(2->4)-alpha-Kdo-(2->6)-(acyl)-lipid IVA + holo-[ACP] [RHEA:69396]
